Organism: Medicago truncatula
Source: MapMan bin assignment (PLAZA 5.0)

Genes assigned to this bin (3):
- Medtr5g068710
- Medtr3g095570
- Medtr8g093050

MapMan bin: Protein homeostasis > autophagy > initiation complex > accessory component ATG13
Identifier: 19.3.1.2
Parent bin: Protein homeostasis > autophagy > initiation complex
